Dimethylallyl diphosphate biosynthesis in Aspergillus fijiensis CBS 313.89

Class: Isoprenoid biosynthesis. Proteins placed by automatic annotation (unreviewed entries).

Sub-pathway: dimethylallyl diphosphate from isopentenyl diphosphate
Step 1 of 1: isopentenyl-diphosphate Delta-isomerase (EC 5.3.3.2). Genes: BO72DRAFT_418088 (A0A8G1RGC8), BO72DRAFT_231233 (A0A8G1RKA3)
  isopentenyl diphosphate = dimethylallyl diphosphate [RHEA:23284]
